Pathway: Terpenoid backbone biosynthesis - Hymenobacter taeanensis
KEGG pathway hts00900
Organism: Hymenobacter taeanensis (Prokaryotes > Bacteria > Bacteroidota > Hymenobacter)
Projected from a reference pathway through KEGG orthologs, so not all of it need apply to this organism.
Class: Metabolism > Metabolism of terpenoids and polyketides

Terpenoids, also known as isoprenoids, are a large class of natural products consisting of isoprene (C5) units. There are two biosynthetic pathways, the mevalonate pathway and the non-mevalonate pathway or the MEP/DOXP pathway, for the terpenoid building blocks: isopentenyl diphosphate (IPP) and dimethylallyl diphosphate (DMAPP). The action of prenyltransferases then generates higher-order building blocks: geranyl diphosphate (GPP), farsenyl diphosphate (FPP), and geranylgeranyl diphosphate (GGPP), which are the precursors of monoterpenoids (C10), sesquiterpenoids (C15), and diterpenoids (C20), respectively. Condensation of these building blocks gives rise to the precursors of sterols (C30) and carotenoids (C40). The MEP/DOXP pathway is absent in higher animals and fungi, but in green plants the MEP/DOXP and mevalonate pathways co-exist in separate cellular compartments. The MEP/DOXP pathway, operating in the plastids, is responsible for the formation of essential oil monoterpenes and linalyl acetate, some sesquiterpenes, diterpenes, and carotenoids and phytol. The mevalonate pathway, operating in the cytosol, gives rise to triterpenes, sterols, and most sesquiterpenes.

## C5 isoprenoid biosynthesis, non-mevalonate pathway (module M00096, partly present)
1) D-Glyceraldehyde 3-phosphate + Pyruvate <=> 1-Deoxy-D-xylulose 5-phosphate. Pyruvate + D-Glyceraldehyde 3-phosphate <=> 1-Deoxy-D-xylulose 5-phosphate + CO2 (R05636, EC 2.2.1.7). Catalysed by 1-deoxy-D-xylulose-5-phosphate synthase: HMJ29_04570.
2) 1-Deoxy-D-xylulose 5-phosphate => 2-C-Methyl-D-erythritol 4-phosphate. 2-C-Methyl-D-erythritol 4-phosphate + NADP+ <=> 1-Deoxy-D-xylulose 5-phosphate + NADPH + H+ (R05688, EC 1.1.1.267). Catalysed by 1-deoxy-D-xylulose-5-phosphate reductoisomerase: HMJ29_02205.
3) 2-C-Methyl-D-erythritol 4-phosphate => 4-(Cytidine 5'-diphospho)-2-C-methyl-D-erythritol. 2-C-Methyl-D-erythritol 4-phosphate + CTP <=> 4-(Cytidine 5'-diphospho)-2-C-methyl-D-erythritol + Diphosphate (R05633, EC 2.7.7.60). Catalysed by 2-C-methyl-D-erythritol 4-phosphate cytidylyltransferase: HMJ29_08430.
4) 4-(Cytidine 5'-diphospho)-2-C-methyl-D-erythritol => 2-Phospho-4-(cytidine 5'-diphospho)-2-C-methyl-D-erythritol. 4-(Cytidine 5'-diphospho)-2-C-methyl-D-erythritol + ATP <=> 2-Phospho-4-(cytidine 5'-diphospho)-2-C-methyl-D-erythritol + ADP (R05634, EC 2.7.1.148). Catalysed by 4-diphosphocytidyl-2-C-methyl-D-erythritol kinase: HMJ29_11270.
5) 2-Phospho-4-(cytidine 5'-diphospho)-2-C-methyl-D-erythritol => 2-C-Methyl-D-erythritol 2,4-cyclodiphosphate. 2-Phospho-4-(cytidine 5'-diphospho)-2-C-methyl-D-erythritol <=> 2-C-Methyl-D-erythritol 2,4-cyclodiphosphate + CMP (R05637, EC 4.6.1.12). Catalysed by 2-C-methyl-D-erythritol 2,4-cyclodiphosphate synthase: HMJ29_09170.
6) 2-C-Methyl-D-erythritol 2,4-cyclodiphosphate => 1-Hydroxy-2-methyl-2-butenyl 4-diphosphate. 2-C-Methyl-D-erythritol 2,4-cyclodiphosphate + 2 Reduced ferredoxin <=> 1-Hydroxy-2-methyl-2-butenyl 4-diphosphate + H2O + 2 Oxidized ferredoxin (R08689, EC 1.17.7.1). Catalysed by (E)-4-hydroxy-3-methylbut-2-enyl-diphosphate synthase: ispG (HMJ29_18275). Alternatively: 1-Hydroxy-2-methyl-2-butenyl 4-diphosphate + H2O + Oxidized flavodoxin <=> 2-C-Methyl-D-erythritol 2,4-cyclodiphosphate + Reduced flavodoxin (R10859, EC 1.17.7.3). Catalysed by (E)-4-hydroxy-3-methylbut-2-enyl-diphosphate synthase: ispG.
7) 1-Hydroxy-2-methyl-2-butenyl 4-diphosphate => Isopentenyl diphosphate. 1-Hydroxy-2-methyl-2-butenyl 4-diphosphate + 2 Reduced ferredoxin + 2 H+ <=> Isopentenyl diphosphate + 2 Oxidized ferredoxin + H2O (R05884, EC 1.17.7.4). Catalysed by 4-hydroxy-3-methylbut-2-en-1-yl diphosphate reductase: HMJ29_10795, HMJ29_13305.
8) Isopentenyl diphosphate <=> Dimethylallyl diphosphate. Reaction R01123. No gene is listed for this step.

## C10-C20 isoprenoid biosynthesis, bacteria (module M00364, partly present)
1) Dimethylallyl diphosphate + Isopentenyl diphosphate => Geranyl diphosphate. Dimethylallyl diphosphate + Isopentenyl diphosphate <=> Diphosphate + Geranyl diphosphate (R01658, EC 2.5.1.1). Catalysed by geranylgeranyl diphosphate synthase, type II: HMJ29_07590.
2) Geranyl diphosphate + Isopentenyl diphosphate => trans,trans-Farnesyl diphosphate. Geranyl diphosphate + Isopentenyl diphosphate <=> Diphosphate + trans,trans-Farnesyl diphosphate (R02003, EC 2.5.1.10). Catalysed by geranylgeranyl diphosphate synthase, type II: HMJ29_07590.
3) trans,trans-Farnesyl diphosphate + Isopentenyl diphosphate => Geranylgeranyl diphosphate. trans,trans-Farnesyl diphosphate + Isopentenyl diphosphate <=> Diphosphate + Geranylgeranyl diphosphate (R02061, EC 2.5.1.29). Catalysed by geranylgeranyl diphosphate synthase, type II: HMJ29_07590.

## Further reactions
Acetyl-CoA <=> Acetoacetyl-CoA. 2 Acetyl-CoA <=> CoA + Acetoacetyl-CoA (R00238, EC 2.3.1.9). Catalysed by acetyl-CoA C-acetyltransferase: HMJ29_15695.
(S)-3-Hydroxy-3-methylglutaryl-CoA => (R)-Mevalonate. (R)-Mevalonate + CoA + 2 NADP+ <=> (S)-3-Hydroxy-3-methylglutaryl-CoA + 2 NADPH + 2 H+ (R02082, EC 1.1.1.34). Catalysed by hydroxymethylglutaryl-CoA reductase (NADPH): HMJ29_06065.
1-Hydroxy-2-methyl-2-butenyl 4-diphosphate => Dimethylallyl diphosphate. Dimethylallyl diphosphate + 2 Oxidized ferredoxin + H2O <=> 1-Hydroxy-2-methyl-2-butenyl 4-diphosphate + 2 Reduced ferredoxin + 2 H+ (R08210, EC 1.17.7.4). Catalysed by 4-hydroxy-3-methylbut-2-en-1-yl diphosphate reductase: HMJ29_10795, HMJ29_13305.
trans,trans-Farnesyl diphosphate => di-trans,poly-cis-Undecaprenyl diphosphate. trans,trans-Farnesyl diphosphate + 8 Isopentenyl diphosphate <=> di-trans,poly-cis-Undecaprenyl diphosphate + 8 Diphosphate (R06447, EC 2.5.1.31). Catalysed by undecaprenyl diphosphate synthase: HMJ29_09400.
trans,trans-Farnesyl diphosphate => all-trans-Octaprenyl diphosphate. trans,trans-Farnesyl diphosphate + 5 Isopentenyl diphosphate <=> all-trans-Octaprenyl diphosphate + 5 Diphosphate (R09248, EC 2.5.1.90). Catalysed by octaprenyl-diphosphate synthase: HMJ29_13475.

## Compounds on the reference map, across all species
Pyruvate; Acetyl-CoA; D-Glyceraldehyde 3-phosphate; Isopentenyl diphosphate; Dimethylallyl diphosphate; Acetoacetyl-CoA; Geranyl diphosphate; Geranylgeranyl diphosphate; (S)-3-Hydroxy-3-methylglutaryl-CoA; (R)-Mevalonate; trans,trans-Farnesyl diphosphate; (R)-5-Phosphomevalonate; (2E,6E)-Farnesol; (R)-5-Diphosphomevalonate; all-trans-Hexaprenyl diphosphate; cis-1,4-Polyisoprene; 2-trans,6-trans-Farnesal; all-trans-Nonaprenyl diphosphate; all-trans-Octaprenyl diphosphate; all-trans-Heptaprenyl diphosphate; Protein C-terminal S-farnesyl-L-cysteine; di-trans,poly-cis-Undecaprenyl diphosphate; Protein C-terminal S-farnesyl-L-cysteine methyl ester; Phytyl diphosphate; ditrans,polycis-Polyprenyl diphosphate; Polyprenol; 2-C-Methyl-D-erythritol 4-phosphate; 4-(Cytidine 5'-diphospho)-2-C-methyl-D-erythritol; 2-Phospho-4-(cytidine 5'-diphospho)-2-C-methyl-D-erythritol; 1-Deoxy-D-xylulose 5-phosphate; 2-C-Methyl-D-erythritol 2,4-cyclodiphosphate; 1-Hydroxy-2-methyl-2-butenyl 4-diphosphate; Isoprene; 2-cis,6-trans-Farnesyl diphosphate; all-trans-Decaprenyl diphosphate; trans,octacis-Decaprenyl diphosphate; Farnesylcysteine; 2-cis,6-cis-Farnesyl diphosphate; tritrans,heptacis-Undecaprenyl diphosphate; trans,polycis-Polyprenyl diphosphate; S-Farnesyl protein; trans,trans-Farnesyl phosphate; Isopentenyl phosphate; (R)-Mevalonate 3-phosphate; (R)-Mevalonate 3,5-bisphosphate; trans-Anhydromevalonate 5-phosphate

## Related pathways
Glycolysis / Gluconeogenesis; Ubiquinone and other terpenoid-quinone biosynthesis; Cysteine and methionine metabolism; Carotenoid biosynthesis
